Gut microbiome atlas model msp_0233: Sulfur metabolism
Organism: unclassified Lachnoclostridium (metagenomic species pangenome msp_0233)
4 reactions.
The model file names no subsystems; reactions are grouped by the subsystem or pathway that their identifiers have in BiGG, VMH, KEGG or MetaCyc, so a group may be only a fragment of its pathway.

reaction | equation | compartment | EC | gene rule | PMID
3'-Phospho-5'-adenylyl sulfate 3'(2')-phosphohydrolase | H2O + 3-phosphoadenylylsulfate => Phosphate + H+ + APS | cytosol | 3.1.3.7 | - | -
Sulfur:oxygen oxidoreductase | H2O + O2 + S => H+ + Sulfite | cytosol | 1.13.11.18 | - | -
hydrogen-sulfide:NADP+ oxidoreductase | 3 NADPH + 4 H+ + Sulfite => 3 H2O + 3 NADP + H2S | cytosol | 1.8.1.2, 1.8.2.2 | - | -
thiosulfate:cyanide sulfurtranserase | Sulfite + Thiocyanate => HCN + H2S2O3 | cytosol | 2.8.1.1 | - | -